Organism: Glycine soja

Inferred computationally, by protein orthology, from the curated rice pathway; names of forms and residue numbers follow that pathway's proteins.

Steps (the source gives no order):

Step 1. Expression of ARF1
Outputs: LOC114399788
Compartment: nucleoplasm

Step 2. Expression of MKK4
Outputs: Homologues of MKK4
Compartment: nucleoplasm
Where:
  Homologues of MKK4 = any of LOC114417884, LOC114422536

Step 3. Expression of MKK5
Outputs: Homologues of MKK5
Compartment: mitochondrial matrix
Where:
  Homologues of MKK5 = any of LOC114417884, LOC114422536

Step 4. Expression of MPK3
Outputs: Homologues of MPK3
Compartment: nucleoplasm
Where:
  Homologues of MPK3 = any of LOC114379691, LOC114373426

Step 5. Expression of MPK6
Outputs: Homologues of MPK6
Compartment: nucleoplasm
Positive regulators: IAA
Where:
  Homologues of MPK6 = any of LOC114419626, LOC114389299
  IAA = indole-3-acetic acid

Genes (7): LOC114373426, LOC114379691, LOC114389299, LOC114399788, LOC114417884, LOC114419626, LOC114422536

These steps make up the pathway: Root elongation
Plant Reactome R-GSO-9675508

Parent pathway: Root structure development